CDP-diacylglycerol biosynthesis in Paraburkholderia phytofirmans PsJN

Class: Phospholipid metabolism. Proteins placed by automatic annotation (unreviewed entries).

Sub-pathway: CDP-diacylglycerol from sn-glycerol 3-phosphate
Step 3 of 3: phosphatidate cytidylyltransferase (EC 2.7.7.41). Genes: Bphyt_2450 (B2T5I9)
  a 1,2-diacyl-sn-glycero-3-phosphate + CTP + H(+) = a CDP-1,2-diacyl-sn-glycerol + diphosphate [RHEA:16229]
